Pathway: Longevity regulating pathway - multiple species - Leuresthes tenuis (California grunion)
KEGG pathway ltu04213
Organism: Leuresthes tenuis (California grunion) (Eukaryotes > Animals > Fishes > other Teleostei)
Derived from the reference map by orthology, which does not show that the pathway is active here.
Only part of this genome's gene assignments is listed here.
Class: Organismal Systems > Aging

Aging is a complex process of accumulation of molecular, cellular, and organ damage, leading to loss of function and increased vulnerability to disease and death. Despite the complexity of aging, recent work has shown that dietary restriction (DR) and genetic down-regulation of nutrient-sensing pathways, namely IIS (insulin/insulin-like growth factor signalling) and TOR (target-of- rapamycin) can substantially increase healthy life span of laboratory model organisms. These nutrient signaling pathways are conserved in various organisms. In worms, flies, and mammals, DR reduces signalling through IIS/TOR pathways, deactivating the PI3K/Akt/TOR intracellular signalling cascade and consequently activating the antiaging FOXO family transcription factor(s). In yeast, the effects of DR on life- span extension are associated with reduced activities of the TOR/Sch9 and Ras/PKA pathways and require the serine-threonine kinase Rim15 and transcription factors Gis1 and Msn2/4. These transcription factors (FOXO, DAF-16, Gis1, and Msn2/4) transactivate genes involved in resistance to oxidative stress, energy metabolism, DNA damage repair, glucose metabolism, autophagy and protection of proteins by chaperones.

Interactions and regulation (reference wiring, genes placed by orthology)
  igf3/igf1 activates igf1ra/140301579 [IGF1R].
  igf1ra/140301579 [IGF1R] activates kras/140274008 [KRAS].
  kras/140274008 [KRAS] activates pik3cd group (pik3cd, pik3r2, pik3r1, pik3r3b, 140268427 [PIK3CA_B_D], 140268638 [PIK3R1_2_3], 140309330 [PIK3R1_2_3], 140311744 [PIK3R1_2_3]).
  pik3cd group activates Phosphatidylinositol-3,4,5-trisphosphate.
  Phosphatidylinositol-3,4,5-trisphosphate activates akt1 group (akt1, akt3b, akt3a, akt2, 140279804 [AKT]).
  akt1 group activates adcy2b group (adcy2b, adcy2a, adcy3b, adcy3a, adcy5, adcy6a, adcy7, adcy9a, 140272438 [ADCY6], 140273326 [ADCY9]).
  akt1 group inhibits foxo1a group (foxo1a, foxo3b, foxo3a, foxo6b, 140279417 [FOXO1]) by phosphorylation.
  akt1 group activates mtor/akt1s1 by phosphorylation.
  akt1 group indirectly activates prkaa1 group (prkaa1, prkaa2, prkab2, prkab1a, prkab1b, prkag3a, prkag1, prkag3b, 140269288 [PRKAG], 140284992 [PRKAG]).
  adcy2b group activates 3',5'-Cyclic AMP.
  3',5'-Cyclic AMP activates prkacbb group (prkacbb, prkacaa, prkacab, prkacba).
  prkacbb group inhibits foxo1a group by phosphorylation.
  foxo1a group induces expression of sod2, cat and atg5.
  prkaa1 group inhibits mtor/akt1s1.
  mtor/akt1s1 activates rps6kb1a/rps6kb1b/140305289 [RPS6KB] by phosphorylation.
  ins group (ins, insb, igf3, igf1, 140279541 [INS]) activates igf1ra/140301579 [IGF1R].
  igf1ra/140301579 [IGF1R] activates pik3cd group.
  akt1 group inhibits foxo3b/foxo3a/foxo6b by phosphorylation.
  akt1 group activates mtor by phosphorylation.
  foxo3b/foxo3a/foxo6b induces expression of sod2/sod1 and hspb6/140279691 [CRYAB].
  mtor activates rps6kb1a/rps6kb1b/140305289 [RPS6KB] by phosphorylation.
  prkaa1 group inhibits mtor.
  pik3cd/140268427 [PIK3CA_B_D] activates Phosphatidylinositol-3,4,5-trisphosphate.
  rps6kb1a/rps6kb1b/140305289 [RPS6KB] inhibits foxa2/140267075 [FOXA2].
  foxa2/140267075 [FOXA2] induces expression of sod2 and cat.
  foxo3b/foxo3a/foxo6b induces expression of sod2 and cat.

Genes
  140268427: phosphatidylinositol 4,5-bisphosphate 3-kinase catalytic subunit alpha isoform [K00922; EC 2.7.1.153]
  pik3cd (140271451): phosphatidylinositol 4,5-bisphosphate 3-kinase catalytic subunit delta isoform [K00922; EC 2.7.1.153]
  140268638: phosphoinositide-3-kinase regulatory subunit alpha/beta/delta [K02649]
  pik3r2 (140269433): phosphoinositide-3-kinase regulatory subunit alpha/beta/delta [K02649]
  pik3r1 (140277336): phosphoinositide-3-kinase regulatory subunit alpha/beta/delta [K02649]
  140309330: phosphoinositide-3-kinase regulatory subunit alpha/beta/delta [K02649]
  pik3r3b (140311459): phosphoinositide-3-kinase regulatory subunit alpha/beta/delta [K02649]
  140311744: phosphoinositide-3-kinase regulatory subunit alpha/beta/delta [K02649]
  clpb (140314433): ATP-dependent Clp protease ATP-binding subunit ClpB [K03695]
  cat (140307402): catalase [K03781; EC 1.11.1.6]
  prkacbb (140268326): protein kinase A [K04345; EC 2.7.11.11]
  prkacaa (140273986): protein kinase A [K04345; EC 2.7.11.11]
  prkacab (140305543): protein kinase A [K04345; EC 2.7.11.11]
  prkacba (140311844): protein kinase A [K04345; EC 2.7.11.11]
  akt1 (140269747): RAC serine/threonine-protein kinase [K04456; EC 2.7.11.1]
  140279804: RAC serine/threonine-protein kinase [K04456; EC 2.7.11.1]
  akt3b (140304838): RAC serine/threonine-protein kinase [K04456; EC 2.7.11.1]
  akt3a (140312873): RAC serine/threonine-protein kinase [K04456; EC 2.7.11.1]
  akt2 (140314585): RAC serine/threonine-protein kinase [K04456; EC 2.7.11.1]
  140279541: insulin [K04526]
  ins (140279658): insulin [K04526]
  insb (140318311): insulin [K04526]
  sod2 (140267227): superoxide dismutase, Fe-Mn family [K04564; EC 1.15.1.1]
  sod1 (140280298): superoxide dismutase, Cu-Zn family [K04565; EC 1.15.1.1]
  rps6kb1a (140279556): ribosomal protein S6 kinase beta [K04688; EC 2.7.11.1]
  140305289: ribosomal protein S6 kinase beta [K04688; EC 2.7.11.1]
  rps6kb1b (140314508): ribosomal protein S6 kinase beta [K04688; EC 2.7.11.1]
  140301579: insulin-like growth factor 1 receptor [K05087; EC 2.7.10.1]
  igf1ra (140307057): insulin-like growth factor 1 receptor [K05087; EC 2.7.10.1]
  igf3 (140271683): insulin-like growth factor 1 [K05459]
  igf1 (140282715): insulin-like growth factor 1 [K05459]
  prkaa1 (140276530): 5'-AMP-activated protein kinase, catalytic alpha subunit [K07198; EC 2.7.11.31]
  prkaa2 (140312190): 5'-AMP-activated protein kinase, catalytic alpha subunit [K07198; EC 2.7.11.31]
  prkab2 (140269084): 5'-AMP-activated protein kinase, regulatory beta subunit [K07199]
  prkab1a (140277091): 5'-AMP-activated protein kinase, regulatory beta subunit [K07199]
  prkab1b (140310203): 5'-AMP-activated protein kinase, regulatory beta subunit [K07199]
  prkag3a (140268489): 5'-AMP-activated protein kinase, regulatory gamma subunit [K07200]
  140269288: 5'-AMP-activated protein kinase, regulatory gamma subunit [K07200]
  140284992: 5'-AMP-activated protein kinase, regulatory gamma subunit [K07200]
  prkag1 (140303503): 5'-AMP-activated protein kinase, regulatory gamma subunit [K07200]
  prkag3b (140320011): 5'-AMP-activated protein kinase, regulatory gamma subunit [K07200]
  140279417: forkhead box protein O1 [K07201]
  foxo1a (140313952): forkhead box protein O1 [K07201]
  mtor (140272415): serine/threonine-protein kinase mTOR [K07203; EC 2.7.11.1]
  140274008: GTPase KRas [K07827]
  kras (140306933): GTPase KRas [K07827]
  140267075: forkhead box protein A2, hepatocyte nuclear factor 3-beta [K08035]
  foxa2 (140270424): forkhead box protein A2, hepatocyte nuclear factor 3-beta [K08035]
  adcy2b (140274904): adenylate cyclase 2 [K08042; EC 4.6.1.1]
  adcy2a (140316710): adenylate cyclase 2 [K08042; EC 4.6.1.1]
  adcy3b (140267398): adenylate cyclase 3 [K08043; EC 4.6.1.1]
  adcy3a (140316947): adenylate cyclase 3 [K08043; EC 4.6.1.1]
  adcy5 (140319729): adenylate cyclase 5 [K08045; EC 4.6.1.1]
  adcy6a (140271552): adenylate cyclase 6 [K08046; EC 4.6.1.1]
  140272438: adenylate cyclase 6 [K08046; EC 4.6.1.1]
  adcy7 (140301622): adenylate cyclase 7 [K08047; EC 4.6.1.1]
  140273326: adenylate cyclase 9 [K08049; EC 4.6.1.1]
  adcy9a (140305574): adenylate cyclase 9 [K08049; EC 4.6.1.1]
  atg5 (140316041): autophagy-related protein 5 [K08339]
  foxo3b (140266647): forkhead box protein O3 [K09408]
  foxo3a (140270522): forkhead box protein O3 [K09408]
  foxo6b (140275488): forkhead box protein O3 [K09408]
  140279691: crystallin, alpha B [K09542]
  hspb6 (140316635): crystallin, alpha B [K09542]
  akt1s1 (140272803): proline-rich AKT1 substrate 1 [K16184]
